Organism: Cyanobium usitatum str. Tous. Proteins placed by automatic annotation (unreviewed entries).

Member: 9,9'-di-cis-zeta-carotene desaturase (EC 1.3.5.6). Genes: zds (C7K55_12585, A0A2P7MQR9)
  9,9'-di-cis-zeta-carotene + 2 a quinone = 7,7',9,9'-tetra-cis-lycopene + 2 a quinol [RHEA:30955]
Other members. Genes: pds (C7K55_10350, A0A2P7MT31)

Pathway: lycopene biosynthesis (carotenoid biosynthesis) in Cyanobium usitatum str. Tous.
